CTP biosynthesis via de novo pathway in Aestuariibaculum sediminum

Class: Pyrimidine metabolism. Proteins placed by automatic annotation (unreviewed entries).

Sub-pathway: UDP from UMP (UMPK route)
Step 1 of 1: UMP kinase (EC 2.7.4.22). Genes: pyrH (ICJ83_15400, A0A8J6U8V6)
  UMP + ATP = UDP + ADP [RHEA:24400]

Sub-pathway: CTP from UDP
Step 2 of 2: CTP synthase (glutamine hydrolyzing) (EC 6.3.4.2). Genes: pyrG (ICJ83_11090, A0A8J6U800)
  UTP + L-glutamine + ATP + H2O = CTP + L-glutamate + ADP + phosphate + 2 H(+) [RHEA:26426]
  UTP + NH4(+) + ATP = CTP + ADP + phosphate + 2 H(+) [RHEA:16597]
  L-glutamine + H2O = L-glutamate + NH4(+) [RHEA:15889]
